MapMan bin: DNA damage response > homologous recombination repair (HR) > DNA resection MRE11-RAD50-NBS1 (MRN) complex > component MRE11
Species: Solanum tuberosum
Database: MapMan bin assignment (PLAZA 5.0)
Identifier: 14.3.3.1
Parent bin: DNA damage response > homologous recombination repair (HR) > DNA resection MRE11-RAD50-NBS1 (MRN) complex

Genes assigned to this bin (1):
- PGSC0003DMG400002669
